One subsystem of AGORA2 Paeniclostridium sordellii DA108, a genome-scale metabolic model of Paeniclostridium sordellii DA108, version 2.01: 5 reactions and 3 genes.
Reactions are grouped by the subsystem they have in other AGORA2 strains.

1. Erythrose 4-phosphate dehydrogenase, EC 1.2.1.72
   D-Erythrose 4-phosphate + H2O + NAD+ <-> 4-Phospho-D-erythronate + 2 H+ + NADH  (cytoplasm)
   Genes: Paeniclostridium_sordellii_DA108__.RAST.CDS.192 or Paeniclostridium_sordellii_DA108__.RAST.CDS.2966

2. Pyridoxine biosynthesis glutamine amidotransferase, EC 2.4.2.-
   Glyceraldehyde 3-phosphate + L-glutamine + D-ribulose 5-phosphate(2-) -> L-glutamate + 3 H2O + H+ + phosphate + Pyridoxal 5-phosphate  (cytoplasm)

3. Pyridoxamine Kinase, EC 2.7.1.35
   ATP + Pyridoxamine -> ADP + H+ + Pyridoxamine 5-phosphate  (cytoplasm)
   Genes: Paeniclostridium_sordellii_DA108__.RAST.CDS.240

4. Pyridoxal Kinase, EC 2.7.1.35
   ATP + Pyridoxal -> ADP + H+ + Pyridoxal 5-phosphate  (cytoplasm)
   Genes: Paeniclostridium_sordellii_DA108__.RAST.CDS.240

5. Pyridoxine Kinase, EC 2.7.1.35
   ATP + Pyridoxine -> ADP + H+ + Pyridoxine 5-phosphate  (cytoplasm)
   Genes: Paeniclostridium_sordellii_DA108__.RAST.CDS.240

Genes: Paeniclostridium_sordellii_DA108__.RAST.CDS.192, Paeniclostridium_sordellii_DA108__.RAST.CDS.2966, Paeniclostridium_sordellii_DA108__.RAST.CDS.240

Subsystem: Vitamin B6 metabolism